Lipoic acid metabolism - Mycolicibacterium gilvum PYR-GCK
KEGG pathway mgi00785
Organism: Mycolicibacterium gilvum PYR-GCK (Prokaryotes > Bacteria > Actinomycetota > Mycolicibacterium)
The steps and any description are KEGG's general ones. This genome's genes are matched to them by orthology.
Class: Metabolism > Metabolism of cofactors and vitamins

Pyruvate oxidation, pyruvate => acetyl-CoA (module M00307, complete in this genome):
1. Pyruvate + Thiamin diphosphate => 2-(alpha-Hydroxyethyl)thiamine diphosphate. Pyruvate + Thiamin diphosphate <=> 2-(alpha-Hydroxyethyl)thiamine diphosphate + CO2 (R00014, EC 1.2.4.1). Catalysed by pyruvate dehydrogenase E1 component: Mflv_2781.
2. 2-(alpha-Hydroxyethyl)thiamine diphosphate + Enzyme N6-(lipoyl)lysine <=> [Dihydrolipoyllysine-residue acetyltransferase] S-acetyldihydrolipoyllysine + Thiamin diphosphate (R03270, EC 1.2.4.1). Catalysed by pyruvate dehydrogenase E1 component: Mflv_2781.
3. [Dihydrolipoyllysine-residue acetyltransferase] S-acetyldihydrolipoyllysine => Acetyl-CoA + Enzyme N6-(dihydrolipoyl)lysine. Acetyl-CoA + Enzyme N6-(dihydrolipoyl)lysine <=> CoA + [Dihydrolipoyllysine-residue acetyltransferase] S-acetyldihydrolipoyllysine (R02569, EC 2.3.1.12). Catalysed by pyruvate dehydrogenase E2 component (dihydrolipoyllysine-residue acetyltransferase): Mflv_2935.
* Alternative to steps 1-3: Pyruvate => Acetyl-CoA. Pyruvate + CoA + NAD+ <=> Acetyl-CoA + CO2 + NADH + H+ (R00209, EC 1.2.1.104). Catalysed by pyruvate dehydrogenase E1 component: Mflv_2781; dihydrolipoyl dehydrogenase: Mflv_0114; pyruvate dehydrogenase E2 component (dihydrolipoyllysine-residue acetyltransferase): Mflv_2935.
4. Enzyme N6-(dihydrolipoyl)lysine <=> Enzyme N6-(lipoyl)lysine. Enzyme N6-(dihydrolipoyl)lysine + NAD+ <=> Enzyme N6-(lipoyl)lysine + NADH + H+ (R07618, EC 1.8.1.4). Catalysed by dihydrolipoyl dehydrogenase: Mflv_0114.

Lipoic acid biosynthesis, plants and bacteria, octanoyl-ACP => dihydrolipoyl-E2/H (module M00881, complete in this genome):
1. Octanoyl-[acp] => [Lipoyl-carrier protein E2]-N6-octanoyl-L-lysine. Octanoyl-[acp] + Lipoyl-carrier protein E2 <=> [Lipoyl-carrier protein E2]-N6-octanoyl-L-lysine + Acyl-carrier protein (R12427, EC 2.3.1.181). Catalysed by lipoyl(octanoyl) transferase: Mflv_2933.
2. [Lipoyl-carrier protein E2]-N6-octanoyl-L-lysine => Enzyme N6-(dihydrolipoyl)lysine. [Lipoyl-carrier protein E2]-N6-octanoyl-L-lysine + [Fe-S] cluster scaffold protein carrying a [4Fe-4S]2+ cluster + 2 S-Adenosyl-L-methionine + 2 Reduced [2Fe-2S] ferredoxin + 8 H+ <=> Enzyme N6-(dihydrolipoyl)lysine + [Fe-S] cluster scaffold protein + 2 Hydrogen sulfide + 4 Fe2+ + 2 L-Methionine + 2 5'-Deoxyadenosine + 2 Oxidized [2Fe-2S] ferredoxin (R12423, EC 2.8.1.8). Catalysed by lipoyl synthase: Mflv_2932.
3. From the substrate of step 1: Octanoyl-[acp] => [Glycine cleavage system H]-N6-octanoyl-L-lysine. Octanoyl-[acp] + Glycine cleavage system H <=> [Glycine cleavage system H]-N6-octanoyl-L-lysine + Acyl-carrier protein (R12428, EC 2.3.1.181). Catalysed by lipoyl(octanoyl) transferase: Mflv_2933.
4. [Glycine cleavage system H]-N6-octanoyl-L-lysine => Dihydrolipoylprotein. [Glycine cleavage system H]-N6-octanoyl-L-lysine + [Fe-S] cluster scaffold protein carrying a [4Fe-4S]2+ cluster + 2 S-Adenosyl-L-methionine + 2 Reduced [2Fe-2S] ferredoxin + 8 H+ <=> Dihydrolipoylprotein + [Fe-S] cluster scaffold protein + 2 Hydrogen sulfide + 4 Fe2+ + 2 L-Methionine + 2 5'-Deoxyadenosine + 2 Oxidized [2Fe-2S] ferredoxin (R12424, EC 2.8.1.8). Catalysed by lipoyl synthase: Mflv_2932.

Glycine cleavage system (module M00621, complete in this genome):
1. Glycine + Lipoylprotein <=> [Protein]-S8-aminomethyldihydrolipoyllysine + CO2 (R03425, EC 1.4.4.2). Catalysed by glycine cleavage system P protein (glycine dehydrogenase): Mflv_3398.
2. [Protein]-S8-aminomethyldihydrolipoyllysine + Tetrahydrofolate <=> Dihydrolipoylprotein + 5,10-Methylenetetrahydrofolate + Ammonia (R04125, EC 2.1.2.10). Catalysed by glycine cleavage system T protein (aminomethyltransferase): Mflv_2939.
3. Dihydrolipoylprotein <=> Lipoylprotein. Dihydrolipoylprotein + NAD+ <=> Lipoylprotein + NADH + H+ (R03815, EC 1.8.1.4). Catalysed by dihydrolipoyl dehydrogenase: Mflv_0114.
4. From the substrate of step 2: Glycine + Tetrahydrofolate => Ammonia + 5,10-Methylenetetrahydrofolate. Glycine + Tetrahydrofolate + NAD+ <=> 5,10-Methylenetetrahydrofolate + Ammonia + CO2 + NADH + H+ (R01221, EC 1.4.1.27). Catalysed by glycine cleavage system P protein (glycine dehydrogenase): Mflv_3398; dihydrolipoyl dehydrogenase: Mflv_0114; glycine cleavage system T protein (aminomethyltransferase): Mflv_2939; glycine cleavage system H protein: Mflv_3403.

Further reactions:
* 2-Oxoglutarate + Thiamin diphosphate => 3-Carboxy-1-hydroxypropyl-ThPP. 2-Oxoglutarate + Thiamin diphosphate <=> 3-Carboxy-1-hydroxypropyl-ThPP + CO2 (R00621, EC 1.2.4.2). Catalysed by multifunctional 2-oxoglutarate metabolism enzyme: Mflv_2218.
* 3-Carboxy-1-hydroxypropyl-ThPP + Enzyme N6-(lipoyl)lysine <=> [Dihydrolipoyllysine-residue succinyltransferase] S-succinyldihydrolipoyllysine + Thiamin diphosphate (R03316, EC 1.2.4.2). Catalysed by multifunctional 2-oxoglutarate metabolism enzyme: Mflv_2218.
* [Dihydrolipoyllysine-residue succinyltransferase] S-succinyldihydrolipoyllysine => Succinyl-CoA + Enzyme N6-(dihydrolipoyl)lysine. Succinyl-CoA + Enzyme N6-(dihydrolipoyl)lysine <=> CoA + [Dihydrolipoyllysine-residue succinyltransferase] S-succinyldihydrolipoyllysine (R02570, EC 2.3.1.61). Catalysed by multifunctional 2-oxoglutarate metabolism enzyme: Mflv_2218.

Compounds on the reference map, across all species:
CO2; Ammonia; Pyruvate; Acetyl-CoA; 2-Oxoglutarate; Glycine; Thiamin diphosphate; Succinyl-CoA; Tetrahydrofolate; 3-Methyl-2-oxobutanoic acid; 5,10-Methylenetetrahydrofolate; 4-Methyl-2-oxopentanoate; 2-Oxoadipate; Glutaryl-CoA; 2-Methylpropanoyl-CoA; (S)-3-Methyl-2-oxopentanoic acid; [Protein]-S8-aminomethyldihydrolipoyllysine; Octanoyl-CoA; Lipoylprotein; Dihydrolipoate; 3-Methylbutanoyl-CoA; Dihydrolipoylprotein; 2-(alpha-Hydroxyethyl)thiamine diphosphate; 3-Carboxy-1-hydroxypropyl-ThPP; Octanoyl-[acp]; [Dihydrolipoyllysine-residue succinyltransferase] S-glutaryldihydrolipoyllysine; Octanoic acid; Enzyme N6-(lipoyl)lysine; Enzyme N6-(dihydrolipoyl)lysine; 3-Methyl-1-hydroxybutyl-ThPP; [Dihydrolipoyllysine-residue (2-methylpropanoyl)transferase] S-(3-methylbutanoyl)dihydrolipoyllysine; 2-Methyl-1-hydroxypropyl-ThPP; [Dihydrolipoyllysine-residue (2-methylpropanoyl)transferase] S-(2-methylpropanoyl)dihydrolipoyllysine; 2-Methyl-1-hydroxybutyl-ThPP; [Dihydrolipoyllysine-residue (2-methylpropanoyl)transferase] S-(2-methylbutanoyl)dihydrolipoyllysine; (S)-2-Methylbutanoyl-CoA; Lipoyl-AMP; (R)-Lipoate; [Dihydrolipoyllysine-residue succinyltransferase] S-succinyldihydrolipoyllysine; [Dihydrolipoyllysine-residue acetyltransferase] S-acetyldihydrolipoyllysine; [Glycine cleavage system H]-N6-octanoyl-L-lysine; [Lipoyl-carrier protein E2]-N6-octanoyl-L-lysine; Dihydrolipoyl-AMP; 4-Carboxy-1-hydroxybutyryl-ThPP

Modules complete in this genome:
* Glycine cleavage system (M00621)
* Pyruvate oxidation, pyruvate => acetyl-CoA (M00307)
* Lipoic acid biosynthesis, plants and bacteria, octanoyl-ACP => dihydrolipoyl-E2/H (M00881)

Related pathways:
* Citrate cycle (TCA cycle); Fatty acid biosynthesis; Glycine, serine and threonine metabolism; Valine, leucine and isoleucine degradation; Lysine degradation; Pyruvate metabolism
